EMBL GEMs Massilimaliae massiliensis Marseille P2963: Membrane Lipid Metabolism
Organism: Massilimaliae massiliensis Marseille P2963
8 reactions and 9 genes.
The model file names no subsystems; reactions are grouped by the subsystem or pathway that their identifiers have in BiGG, VMH, KEGG or MetaCyc, so a group may be only a fragment of its pathway.

1. Acetyl-CoA carboxylase (ACCOAC), EC 6.4.1.2
   Acetyl-CoA + ATP + Bicarbonate -> ADP + H+ + Malonyl-CoA + Phosphate  (cytosol)
   Genes: WP_077533227.1 and WP_077533228.1 and WP_077533229.1 and WP_077533773.1

2. Malonyl-CoA-ACP transacylase (MCOATA), EC 2.3.1.86
   Acyl carrier protein + Malonyl-CoA <-> CoA + Malonyl-[acyl-carrier protein]  (cytosol)
   Genes: WP_077533772.1 or (WP_077533230.1 and WP_077533772.1)

3. Beta-ketoacyl-ACP synthase (KAS14), EC 2.3.1.86
   Acetyl-ACP + H+ + Malonyl-[acyl-carrier protein] -> Acyl carrier protein + Acetoacetyl-ACP + CO2  (cytosol)
   Genes: WP_077533223.1 or WP_077533225.1

4. Acetyl-CoA ACP transacylase (ACOATA), EC 2.3.1.86
   Acyl carrier protein + Acetyl-CoA <-> Acetyl-ACP + CoA  (cytosol)
   Genes: WP_077533223.1 or WP_077533225.1 or (WP_077533223.1 and WP_077533230.1)

5. Beta-ketoacyl-ACP synthase (2) (KAS15), EC 2.3.1.180
   Acetyl-CoA + H+ + Malonyl-[acyl-carrier protein] -> Acetoacetyl-ACP + CO2 + CoA  (cytosol)
   Genes: WP_077533223.1 or WP_077533225.1

6. Malonyl-ACP decarboxylase (MACPD), EC 4.1.1.87
   H+ + Malonyl-[acyl-carrier protein] -> Acetyl-ACP + CO2  (cytosol)
   Genes: WP_077533223.1 or WP_077533225.1

7. CDP-Diacylglycerol pyrophostatase (Ecoli) (CDAPPA_EC)
   H2O + 0.02 CDPdiacylglycerol (E coli) -> CMP + 2 H+ + 0.02 Phosphatidate (E.coli)  (cytosol)

8. CDP-Diacylglycerol synthetase (Ecoli) (DASYN_EC)
   CTP + H+ + 0.02 Phosphatidate (E.coli) <-> Diphosphate + 0.02 CDPdiacylglycerol (E coli)  (cytosol)
   Genes: WP_077534288.1

Genes: WP_077533227.1, WP_077533228.1, WP_077533229.1, WP_077533773.1, WP_077533223.1, WP_077533225.1, WP_077533230.1, WP_077534288.1, WP_077533772.1